DTTP biosynthesis in Streptomyces bathyalis

Class: Pyrimidine metabolism. Proteins placed by automatic annotation (unreviewed entries).

Member: thymidylate synthase (FAD) (EC 2.1.1.148). Genes: thyX (G4Z16_07315, A0A7T1WSY1)
  dUMP + (6R)-5,10-methylene-5,6,7,8-tetrahydrofolate + NADPH + H(+) = dTMP + (6S)-5,6,7,8-tetrahydrofolate + NADP(+) [RHEA:29043]
